Nitrogen metabolism in Streptococcus shenyangsis
Subsystem of 2589786.3 (emmamglass/ProbioticsAndWomensHealth), a genome-scale metabolic model of Streptococcus shenyangsis. It holds 3 reactions and 6 genes.
The model file names no subsystems; reactions are grouped by the subsystem or pathway that their identifiers have in BiGG, VMH, KEGG or MetaCyc, so a group may be only a fragment of its pathway.
Identifiers like smb:smi_1233 are KEGG genes, often of other species, which seem to stand in for this genome's matching genes.

1. ATP:carbamate phosphotransferase, EC 2.7.2.2
   Carbamate + ATP <=> ADP + Carbamoylphosphate  (cytosol)
   Genes: smb:smi_1233 or haxi:HAALTHF_04080n or std:SPPN_06340

2. ethylnitronate:oxygen 2-oxidoreductase (nitrite-forming), EC 1.13.12.16
   Ethylnitronate + O2 + H+ + FMNH2 <=> H2O + FMN + Acetaldehyde + Nitrite  (cytosol)
   Genes: abut:Ami103574_14870

3. ammonium-hydroxide:NADP+ oxidoreductase, EC 1.7.1.4
   Nitrite + 3 NADH + 4 H+ => NH4OH + H2O + 3 NAD  (cytosol)
   Genes: hpk:Hprae_0884 or drt:Dret_1495